Pathway: RNA polymerase - 'Nostoc azollae' 0708
KEGG pathway naz03020
Organism: 'Nostoc azollae' 0708 (Prokaryotes > Bacteria > Cyanobacteriota > Trichormus)
Genes are placed on KEGG's reference pathway by orthology. The organism may not use every step.
Only part of this genome's gene assignments is listed here.
Class: Genetic Information Processing > Transcription

[Genes]
- Aazo_2583: DNA-directed RNA polymerase subunit alpha [K03040; EC 2.7.7.6]
- Aazo_1016: DNA-directed RNA polymerase subunit beta [K03043; EC 2.7.7.6]
- Aazo_2683: DNA-directed RNA polymerase subunit omega [K03060; EC 2.7.7.6]
